A KEGG organism pathway
Organism: Spiroplasma taiwanense (Prokaryotes > Bacteria > Mycoplasmatota > Spiroplasma)
Projected from a reference pathway through KEGG orthologs, so not all of it need apply to this organism.

Genes
* STAIW_v1r0030: 16S ribosomal RNA [K01977]
* STAIW_v1r0020: 23S ribosomal RNA [K01980]
* STAIW_v1r0010: 5S ribosomal RNA [K01985]
* rpsB (STAIW_v1c02650): 30S ribosomal protein S2 [K02967]
* rpsC (STAIW_v1c10220): 30S ribosomal protein S3 [K02982]
* rpsD (STAIW_v1c09660): 30S ribosomal protein S4 [K02986]
* rpsE (STAIW_v1c10110): 30S ribosomal protein S5 [K02988]
* rpsF (STAIW_v1c00210): 30S ribosomal protein S6 [K02990]
* rpsG (STAIW_v1c10500): 30S ribosomal protein S7 [K02992]
* rpsH (STAIW_v1c10140): 30S ribosomal protein S8 [K02994]
* rpsI (STAIW_v1c09940): 30S ribosomal protein S9 [K02996]
* rpsJ (STAIW_v1c10290): 30S ribosomal protein S10 [K02946]
* rpsK (STAIW_v1c10030): 30S ribosomal protein S11 [K02948]
* rpsL (STAIW_v1c10510): 30S ribosomal protein S12 [K02950]
* rpsM (STAIW_v1c10040): 30S ribosomal protein S13 [K02952]
* rpsN (STAIW_v1c10150): 30S ribosomal protein S14 [K02954]
* rpsO (STAIW_v1c03870): 30S ribosomal protein S15 [K02956]
* rpsP (STAIW_v1c03210): 30S ribosomal protein S16 [K02959]
* rpsQ (STAIW_v1c10190): 30S ribosomal protein S17 [K02961]
* rpsR (STAIW_v1c00230): 30S ribosomal protein S18 [K02963]
* rpsS (STAIW_v1c10240): 30S ribosomal protein S19 [K02965]
* rpsT (STAIW_v1c05880): 30S ribosomal protein S20 [K02968]
* rpsU (STAIW_v1c04920): 30S ribosomal protein S21 [K02970]
* rplA (STAIW_v1c00370): 50S ribosomal protein L1 [K02863]
* rplB (STAIW_v1c10250): 50S ribosomal protein L2 [K02886]
* rplC (STAIW_v1c10280): 50S ribosomal protein L3 [K02906]
* rplD (STAIW_v1c10270): 50S ribosomal protein L4 [K02926]
* rplE (STAIW_v1c10160): 50S ribosomal protein L5 [K02931]
* rplF (STAIW_v1c10130): 50S ribosomal protein L6 [K02933]
* rplI (STAIW_v1c00240): 50S ribosomal protein L9 [K02939]
* rplJ (STAIW_v1c00450): 50S ribosomal protein L10 [K02864]
* rplK (STAIW_v1c00360): 50S ribosomal protein L11 [K02867]
* rplL (STAIW_v1c00460): 50S ribosomal protein L7/L12 [K02935]
* rplM (STAIW_v1c09950): 50S ribosomal protein L13 [K02871]
* rplN (STAIW_v1c10180): 50S ribosomal protein L14 [K02874]
* rplO (STAIW_v1c10100): 50S ribosomal protein L15 [K02876]
* rplP (STAIW_v1c10210): 50S ribosomal protein L16 [K02878]
* rplQ (STAIW_v1c10010): 50S ribosomal protein L17 [K02879]
* rplR (STAIW_v1c10120): 50S ribosomal protein L18 [K02881]
* rplS (STAIW_v1c03250): 50S ribosomal protein L19 [K02884]
* rplT (STAIW_v1c02460): 50S ribosomal protein L20 [K02887]
* rplU (STAIW_v1c02590): 50S ribosomal protein L21 [K02888]
* rplV (STAIW_v1c10230): 50S ribosomal protein L22 [K02890]
* rplW (STAIW_v1c10260): 50S ribosomal protein L23 [K02892]
* rplX (STAIW_v1c10170): 50S ribosomal protein L24 [K02895]
* rpmA (STAIW_v1c02610): 50S ribosomal protein L27 [K02899]
* rpmB (STAIW_v1c09340): 50S ribosomal protein L28 [K02902]
* rpmE (STAIW_v1c10650): 50S ribosomal protein L31 [K02909]
* rpmF (STAIW_v1c08910): 50S ribosomal protein L32 [K02911]
* STAIW_v1c08440: hypothetical protein [K02913]
* rpmH (STAIW_v1c11050): 50S ribosomal protein L34 [K02914]
* rpmI (STAIW_v1c02450): 50S ribosomal protein L35 [K02916]
* rpmJ (STAIW_v1c10050): 50S ribosomal protein L36 [K02919]

The pathway described above: Ribosome - Spiroplasma taiwanense
KEGG pathway stai03010
Class: Genetic Information Processing > Translation
